# protein > synthesis > ribosome biogenesis > pre-rRNA processing and modifications > misc;protein > synthesis > ribosome biogenesis > export from nucleus

Organism: Chlamydomonas reinhardtii
Source: MapMan bin assignment (MapMan 3, JGI v5.5)

Genes assigned to this bin (1):
- CHLRE_03g159900v5 (uncharacterized protein)

Parent bin: protein > synthesis > ribosome biogenesis > pre-rRNA processing and modifications > misc;protein > synthesis > ribosome biogenesis
